Insect hormone biosynthesis in Strongylocentrotus purpuratus
Subsystem of Path2Models BMID000000141635, a genome-scale metabolic model of Strongylocentrotus purpuratus. It holds 1 reaction and 1 gene.
The model assigns no subsystems; reactions are grouped by the KEGG pathway of their KEGG reaction, so a group may be only a fragment of its pathway. Arrows are two-way because the pipeline did not curate directions.

1. Cholesterol:NADP+ delta7-oxidoreductase (MNXR1552_i), EC 1.3.1.21
   H(+) + NADPH + cholesta-5,7-dien-3beta-ol <-> cholesterol + NADP(+)  (intracellular)
   Genes: LOC576295